Organism: Triticum dicoccoides
Source: MapMan bin assignment (PLAZA 5.0)

Genes assigned to this bin (4):
TRIDC7BG051060, TRIDC7AG058390, LOC119315227, LOC119323147

MapMan bin: Protein biosynthesis > translation initiation > mRNA loading > mRNA unwinding factor (eIF4A)
Identifier: 17.4.2.1
Parent bin: Protein biosynthesis > translation initiation > mRNA loading
